5,6,7,8-tetrahydromethanopterin biosynthesis in Halodesulfurarchaeum formicicum

Class: Cofactor biosynthesis. Proteins placed by automatic annotation (unreviewed entries).

Member: GTP cyclohydrolase IV (EC 3.5.4.39). Genes: mptA (HSR6_1891, A0A1D8S6N1)
  GTP + H2O = 7,8-dihydroneopterin 2',3'-cyclic phosphate + formate + diphosphate + H(+) [RHEA:25860]
